Pathway: Propanoate metabolism - Methylomonas paludis
KEGG pathway mpad00640
Organism: Methylomonas paludis (Prokaryotes > Bacteria > other Gammaproteobacteria > Methylomonas)
Derived from the reference map by orthology, which does not show that the pathway is active here.
Class: Metabolism > Carbohydrate metabolism

[Reactions]
(Z)-But-2-ene-1,2,3-tricarboxylate <=> (2S,3R)-3-Hydroxybutane-1,2,3-tricarboxylate. (2S,3R)-3-Hydroxybutane-1,2,3-tricarboxylate <=> (Z)-But-2-ene-1,2,3-tricarboxylate + H2O (R04425, EC 4.2.1.99). Catalysed by aconitate hydratase 2 / 2-methylisocitrate dehydratase: acnB (KEF85_03080).
Propanoyl-CoA <=> Propionyladenylate. Propionyladenylate + CoA <=> AMP + Propanoyl-CoA (R00926, EC 6.2.1.1). Catalysed by acetyl-CoA synthetase: acs (KEF85_11330).
Propionyladenylate <=> Propanoate. ATP + Propanoate <=> Diphosphate + Propionyladenylate (R01354, EC 6.2.1.1). Catalysed by acetyl-CoA synthetase: acs.
Propanoyl phosphate <=> Propanoyl-CoA. Propanoyl-CoA + Orthophosphate <=> Propanoyl phosphate + CoA (R00921, EC 2.3.1.8). Catalysed by phosphate acetyltransferase: pta (KEF85_11510).
Enzyme N6-(dihydrolipoyl)lysine => Enzyme N6-(lipoyl)lysine. Enzyme N6-(dihydrolipoyl)lysine + NAD+ <=> Enzyme N6-(lipoyl)lysine + NADH + H+ (R07618, EC 1.8.1.4). Catalysed by dihydrolipoyl dehydrogenase: lpdA (KEF85_15350).
Propanoate <=> Propanoyl phosphate. ATP + Propanoate <=> ADP + Propanoyl phosphate (R01353, EC 2.7.2.1). Catalysed by acetate kinase: KEF85_08185, KEF85_11520.
Acetyl-CoA => Malonyl-CoA. ATP + Acetyl-CoA + HCO3- <=> ADP + Orthophosphate + Malonyl-CoA (R00742, EC 6.4.1.2). Catalysed by acetyl-CoA carboxylase, biotin carboxylase subunit: accC (KEF85_04630); acetyl-CoA carboxylase carboxyl transferase subunit alpha: accA (KEF85_13020); acetyl-CoA carboxylase carboxyl transferase subunit beta: KEF85_12250; acetyl-CoA carboxylase biotin carboxyl carrier protein: KEF85_04625.
Succinate <=> Succinyl-CoA. ATP + Succinate + CoA <=> ADP + Orthophosphate + Succinyl-CoA (R00405, EC 6.2.1.5). Catalysed by succinyl-CoA synthetase alpha subunit: sucD (KEF85_02135); succinyl-CoA synthetase beta subunit: sucC (KEF85_02130).
